# Shc1 (part 1 of 2)
Organism: Mus musculus (translated from human by orthology)
Identifier: P98083
Protein name: SHC-transforming protein 1

Regulation collected from pathway and interaction resources:
1. Grb2 (Growth factor receptor-bound protein 2) activates Shc1 [Adhesome, BioGRID, CA1, Cui2007, DOMINO, ELM, HINT, HPRD, InnateDB, IntAct, LMPID, Lit-BM-17, NetPath, SPIKE, Wang; PMID 10049786, 10080542, 10477741, 10570290, 10592173, 10749687, 10961885, 11302736, 11505033, 11707404, 11782427, 11827484, 11964172, 11997181, 12213123, 12441060, 12485888, 12577067, 1465135, 15341520, 15688026, 15812354, 16436051, 16520382, 17314098, 17673906, 18174162, 18273058, 19380743, 20697350, 23178716, 7514169, 7523859, 7524086, 7529871, 7535773, 7717978, 8051109, 8112292, 8114695, 8195171, 8294403, 8491186, 8524223, 8621719, 8647288, 8662733, 8663178, 8808684, 8939605, 8940013, 8950973, 8995379, 9045692, 9083103, 9126968, 9129019, 9175774, 9199344, 9252386, 9254595, 9434624, 9541596, 9544989, 9566877, 9886492, 9927207, 7744881, 26645482, 10356320, 11746524, 11792427, 21706016, 21725358, 22057045, 26551075, 33961781, 35271311, 7537740, 9488479, 11707405, 7798267, 9733714, 25416956, 9710204, 11370743, 24189400, 7650032, 8662998, 8810340, 10748054, 10891441, 12955078, 16371368, 19531499, 7505797, 7760801, 7963520, 8235613, 8551221, 8621475, 8621483, 9171350, 9448048, 9461587, 16713569]
2. Egfr (Epidermal growth factor receptor) activates Shc1 [BEL-Large-Corpus, BioGRID, CA1, Cui2007, DIP, DOMINO, HINT, HPRD, IntAct, LMPID, Li2012, Lit-BM-17, NetPath, PhosphoPoint, PhosphoSite, REACH, SIGNOR, SPIKE, SignaLink3, Sparser, Wang, iPTMnet, phosphoELM; PMID 10766863, 11196191, 7542991, 9544989, 7681824, 8808684, 26551075, 9742218, 16273093, 16729043, 15657067, 20935677, 21278788, 22973453, 23178716, 23799367, 24189400, 24430869, 24658140, 25187647, 25402006, 28065597, 31585087, 35384245, 7518560, 7542744, 8034616, 8610109, 8662998, 8810340, 9388490, 12577067, 8887653, 31980649, 7537849, 10049786, 10595738, 10635327, 11370743, 11408594, 18271526, 19531499, 23956138, 24797263, 7506413, 9130710, 9756944, 17956904, 15951569, 11350724, 1623525, 16713569, 23331499, 9710588]
3. Insr (Insulin receptor) activates Shc1 [Adhesome, BEL-Large-Corpus, Cui2007, DIP, ELM, HINT, HPRD, HPRD-phos, LMPID, Li2012, Lit-BM-17, PhosphoPoint, PhosphoSite, SIGNOR, SPIKE, Wang, iPTMnet, phosphoELM; PMID 10592173, 10803466, 11075717, 15629149, 7559507, 7685165, 9593725, 7537849, 8626723, 7499194, 10482988, 10764799, 10816433, 10896916, 10921922, 12237775, 16497976, 17016520, 17389395, 18452278, 18578522, 18669648, 19651622, 19664994, 19901323, 20068231, 20230923, 9121430, 9446569, 9710204, 9741627, 8702728, 9083103, 12522270, 15592455, 8610109, 9685404, 9927207, 15212693, 17145710]
4. Zap70 (Tyrosine-protein kinase ZAP-70) activates Shc1 [HINT, HPRD, HPRD-phos, Li2012, NetPath, PhosphoNetworks, PhosphoPoint, PhosphoSite, SIGNOR, SPIKE, Wang, iPTMnet, phosphoELM; PMID 15688026, 9685404, 10482988, 10764799, 10816433, 10896916, 10921922, 11075717, 12237775, 16497976, 17016520, 17389395, 18452278, 18578522, 18669648, 19651622, 19664994, 19901323, 20068231, 20230923, 9096689, 9121430, 9388490, 9446569, 9710204, 9741627, 7961936, 8761298, 10891441, 11687594, 12522270, 15592455, 8610109, 8702728, 9927207, 16189514]
5. Flt3 activates Shc1 [HPRD, HPRD-phos, PhosphoPoint, PhosphoSite, SIGNOR, iPTMnet, phosphoELM; PMID 10482988, 10764799, 10816433, 10896916, 10921922, 11075717, 12237775, 16497976, 17016520, 17389395, 18452278, 18578522, 18669648, 19651622, 19664994, 19901323, 20068231, 20230923, 9096689, 9121430, 9388490, 9446569, 9710204, 9741627, 10891441, 11687594, 12522270, 15592455, 8610109, 8702728, 9685404, 9927207, 15769897]
6. Fyn (Tyrosine-protein kinase Fyn) activates Shc1 [Adhesome, Cui2007, DOMINO, HPRD, HPRD-phos, PhosphoNetworks, PhosphoPoint, PhosphoSite, SIGNOR, SPIKE, SignaLink3, Wang, iPTMnet, phosphoELM; PMID 10592173, 7516469, 9741627, 10482988, 10764799, 10816433, 10896916, 10921922, 11075717, 12237775, 16497976, 17016520, 17389395, 18452278, 18578522, 18669648, 19651622, 19664994, 19901323, 20068231, 20230923, 9121430, 9446569, 9710204, 12522270, 15592455, 8610109, 8702728, 9685404, 9927207, 16713569, 23331499]
7. Src (Proto-oncogene tyrosine-protein kinase Src) activates Shc1 [Adhesome, BEL-Large-Corpus, CA1, Cui2007, HINT, HPRD, HPRD-phos, InnateDB, Li2012, NetPath, NetworKIN, PhosphoPoint, PhosphoSite, REACH, SIGNOR, SPIKE, Sparser, TCRcuration, Wang, iPTMnet, phosphoELM; PMID 10329689, 1409579, 18840094, 26551075, 8939605, 9388490, 10482988, 15688026, 16497976, 17016520, 17389395, 19901323, 20068231, 9096689, 9685404, 9710204, 10891441, 11075717, 11687594, 14963047, 15592455, 17570479, 9121430, 9927207, 10971656, 15212693, 16189514, 7516469, 23109003]
8. Lck (Proto-oncogene tyrosine-protein kinase LCK) activates Shc1 [HPRD, HPRD-phos, PhosphoNetworks, PhosphoPoint, PhosphoSite, SIGNOR, Wang, iPTMnet, phosphoELM; PMID 10482988, 10764799, 10816433, 10896916, 10921922, 11075717, 12237775, 16497976, 17016520, 17389395, 18452278, 18578522, 18669648, 19651622, 19664994, 19901323, 20068231, 20230923, 9121430, 9446569, 9710204, 9741627, 12522270, 15592455, 8610109, 8702728, 9685404, 9927207]
9. Flt4 (Vascular endothelial growth factor receptor 3) activates Shc1 [HINT, HPRD, Li2012, PhosphoPoint, PhosphoSite, SIGNOR, SignaLink3, Wang, iPTMnet, phosphoELM; PMID 7970715, 8662748, 7675451, 9927207, 10482988, 10764799, 10816433, 10891441, 10896916, 10921922, 11075717, 11687594, 12237775, 12522270, 15592455, 8610109, 8702728, 9096689, 9121430, 9388490, 9446569, 9685404, 9710204, 9741627, 23331499]
10. Pdgfrb (Platelet-derived growth factor receptor beta) activates Shc1 [ACSN, HPRD, Li2012, PhosphoPoint, PhosphoSite, SIGNOR, SPIKE, SignaLink3, Wang; PMID 12767520, 17496910, 17673906, 8195171, 10482988, 10764799, 10816433, 10896916, 10921922, 11075717, 12237775, 12522270, 15592455, 8610109, 8702728, 9121430, 9446569, 9685404, 9710204, 9741627, 9927207, 16713569, 21071413, 23331499]
11. Sos1 (Son of sevenless homolog 1) activates Shc1 [Adhesome, CancerCellMap, Cui2007, HPRD, NetPath, SPIKE, Wang; PMID 10025673, 10570290, 10675333, 10783152, 10891441, 17673906, 19380743, 8114695, 8294403, 8950973, 9199344, 9344843, 9544989, 7520523, 8631299, 12577067, 12955078, 19531499, 7760801, 8021500, 8235613, 8621483, 9278309]
12. Pdgfra (Platelet-derived growth factor receptor alpha) activates Shc1 [ACSN, Cui2007, PhosphoPoint, PhosphoSite, Wang; PMID 12767520, 17496910, 17673906, 10482988, 10764799, 10816433, 10896916, 10921922, 11075717, 12237775, 12522270, 15592455, 8610109, 8702728, 9121430, 9446569, 9685404, 9710204, 9741627, 9927207]
13. Syk (Tyrosine-protein kinase SYK) activates Shc1 [Adhesome, Cui2007, HPRD, HPRD-phos, Li2012, PhosphoNetworks, PhosphoPoint, PhosphoSite, SIGNOR, SPIKE, Wang, iPTMnet, phosphoELM; PMID 10592173, 7896829, 9199344, 10482988, 15688026, 16497976, 17016520, 17389395, 19901323, 20068231, 9096689, 9388490, 9685404, 9710204, 10891441, 11075717, 11687594, 15592455, 9121430, 9927207]
14. Tfg acts on Shc1 [PhosphoSite; PMID 10482988, 10764799, 10816433, 10896916, 10921922, 11075717, 12237775, 12522270, 15592455, 8610109, 8702728, 9121430, 9446569, 9685404, 9710204, 9741627, 9927207]
15. Ntrk1 (High affinity nerve growth factor receptor) activates Shc1 [CA1, Cui2007, ELM, HINT, HPRD, LMPID, Li2012, Lit-BM-17, PhosphoPoint, PhosphoSite, SIGNOR, SPIKE, SignaLink3, Wang, iPTMnet, phosphoELM; PMID 15056278, 8226808, 8552402, 9715270, 8524391, 10092678, 10708759, 12446789, 9856458, 10629055, 7541035, 8155326, 7537849, 25921289, 8183561, 23331499]
16. Tgfbr1 (TGF-beta receptor type-1) activates Shc1 [ACSN, NetPath, SIGNOR, SPIKE, SignaLink3, Wang; PMID 11133108, 12767520, 12809600, 14557817, 15548370, 16474430, 17673906, 17934056, 19010789, 19920116, 20519943, 21900405, 22710166, 22943793, 23331499]
17. Tgfb1 (Transforming growth factor beta-1 proprotein) activates Shc1 [ACSN, Wang; PMID 11133108, 12767520, 12809600, 14557817, 15548370, 16474430, 17673906, 17934056, 19010789, 19920116, 20519943, 21900405, 22710166, 22943793]
18. Tgfbr2 (TGF-beta receptor type-2) activates Shc1 [ACSN, NetPath, SPIKE, Wang; PMID 11133108, 12767520, 12809600, 14557817, 15548370, 16474430, 17673906, 17934056, 19010789, 19920116, 20519943, 21900405, 22710166, 22943793]
19. Erbb2 (Receptor tyrosine-protein kinase erbB-2) activates Shc1 [CA1, Cui2007, DOMINO, HINT, HPRD, IntAct, Li2012, Lit-BM-17, NetPath, PhosphoPoint, SIGNOR, SPIKE, SignaLink3, Wang; PMID 8026468, 16273093, 16729043, 16843263, 22973453, 28065597, 9710588, 10085134, 24658140, 9756944, 9590694, 16713569, 23331499]
20. Ptpn12 (Tyrosine-protein phosphatase non-receptor type 12) inhibits Shc1 [Adhesome, HINT, HPRD, IntAct, Lit-BM-17, SIGNOR, Wang; PMID 11342545, 11432829, 12052829, 20075861, 20697350, 24412244, 7929214, 8626541, 27880917, 33961781, 19380743, 24189400, 8939605]
21. Igf1r activates Shc1 [ACSN, CA1, Cui2007, DIP, HINT, InnateDB, LMPID, Li2012, Lit-BM-17, NetworKIN, PhosphoPoint, SIGNOR, SPIKE, Wang; PMID 12767520, 17673906, 8776723, 7559507, 14764897, 15629149, 17570479, 7537849, 7541045, 16113100, 24051437, 17145710]
22. Met activates Shc1 [HPRD, Li2012, Lit-BM-17, PhosphoPoint, PhosphoSite, SPIKE, Wang, iPTMnet, phosphoELM; PMID 7731718, 24728074, 9660480, 11687594, 11884620, 14990987, 15688026, 8084588, 8939605, 8947042, 9083103, 14685170]
23. Erbb3 (Receptor tyrosine-protein kinase erbB-3) activates Shc1 [DOMINO, ELM, HINT, HPRD, IntAct, LMPID, Li2012, Lit-BM-17, NetPath, PhosphoPoint, SPIKE, Wang; PMID 16273093, 16729043, 8026468, 22973453, 9694850, 7537849, 24189400, 24658140, 9756944, 9590694, 16189514]
24. Prkcb (Protein kinase C beta type) acts on Shc1 [PhosphoSite, REACH, Sparser, iPTMnet; PMID 27624939, 20157513, 22286106, 23209752, 24475205, 27574400, 28739512, 29849865, 30459314]
25. Abl1 (Tyrosine-protein kinase ABL1) activates Shc1 [Adhesome, CA1, Cui2007, SPIKE, Wang; PMID 10194451, 10592173, 19380743, 8112292, 8617726, 1623525, 20841568]
26. Cd247 (T-cell surface glycoprotein CD3 zeta chain) acts on Shc1 [HINT, HPRD, NetPath, SPIKE, TCRcuration, Wang; PMID 7544002, 8656061, 9685404, 16189514, 8761298, 19229850, 23109003]
27. Csk (Tyrosine-protein kinase CSK) activates Shc1 [ACSN, Adhesome, BioGRID, HPRD, PhosphoPoint, Wang; PMID 12767520, 17673906, 18829532, 9819392, 10037694, 12048194, 19380743]
28. Gab1 acts on Shc1 [Adhesome, HINT, HPRD, Li2012, Lit-BM-17, NetPath, SPIKE, Wang; PMID 10194437, 10871282, 11707404, 12808090, 9804835, 14982882, 24728074]
29. Inppl1 (Phosphatidylinositol 3,4,5-trisphosphate 5-phosphatase 2) acts on Shc1 [Adhesome, BioGRID, Cui2007, HPRD, Li2012, NetPath, SPIKE, Wang; PMID 10194451, 11349134, 14502564, 17219406, 19380743, 20697350, 9660833]
30. Ret (Proto-oncogene tyrosine-protein kinase receptor Ret) activates Shc1 [HINT, HPRD, Li2012, PhosphoPoint, SIGNOR, SPIKE, SignaLink3, Wang; PMID 15677445, 9047384, 8183561, 16189514, 9047383, 9393871, 23331499]
31. App (Amyloid-beta precursor protein) acts on Shc1 [AlzPathway, HINT, HPRD, REACH, SPIKE, Sparser; PMID 12927332, 11877420, 12485888, 9045663, 15837797, 16189514]
32. Il2rb (Interleukin-2 receptor subunit beta) activates Shc1 [ELM, HPRD, LMPID, NetPath, SIGNOR, SPIKE, Wang; PMID 8643566, 10602027, 8294403, 8700888, 24737791, 16189514]
33. Ptk2 (Focal adhesion kinase 1) activates Shc1 [Adhesome, CA1, Cui2007, HPRD, InnateDB, Li2012, PhosphoPoint, SIGNOR, SPIKE, Wang, iPTMnet; PMID 10592173, 10725339, 10749687, 11980671, 9566877, 16713569]
34. Cblb (E3 ubiquitin-protein ligase CBL-B) inhibits Shc1 [CA1, Cui2007, HPRD, NetPath, SPIKE, Wang; PMID 11375397, 9614102, 12577067, 19531499, 16189514]
35. Fgfr1 (Fibroblast growth factor receptor 1) acts on Shc1 [ACSN, HPRD, PhosphoPoint, SPIKE, Wang; PMID 12767520, 17496910, 17673906, 7514169, 16713569]
36. Itgb3 (Integrin beta-3) acts on Shc1 [Adhesome, BioGRID, ELM, HINT, HPRD, LMPID, Li2012, Wang; PMID 10964917, 10896934, 12606711, 18156175, 20739287]
37. Kdr (Vascular endothelial growth factor receptor 2) activates Shc1 [Cui2007, DOMINO, HINT, HPRD, Li2012, PhosphoPoint, SIGNOR, SPIKE, SignaLink3, Wang; PMID 11950700, 10749680, 12214271, 9405464, 23331499]
38. Alk (ALK tyrosine kinase receptor) activates Shc1 [HPRD, PhosphoPoint, SIGNOR, SPIKE, SignaLink3; PMID 9174053, 12185581, 16713569, 23331499]
39. Csf2rb (Cytokine receptor common subunit beta) activates Shc1 [BioGRID, HINT, HPRD, InnateDB, NetPath, SPIKE, Wang; PMID 10704825, 16437163, 8647804, 10477722]
40. Csf2rb2 (Interleukin-3 receptor class 2 subunit beta) activates Shc1 [BioGRID, HINT, HPRD, InnateDB, NetPath, SPIKE, Wang; PMID 10704825, 16437163, 8647804, 10477722]
41. Erbb4 (Receptor tyrosine-protein kinase erbB-4) activates Shc1 [DOMINO, HINT, HPRD, IntAct, Lit-BM-17, PhosphoPoint, SPIKE, Wang; PMID 16273093, 16729043, 22973453, 24658140]
42. Irs1 activates Shc1 [Adhesome, HPRD, SignaLink3, Wang; PMID 7499194, 9202037, 10807918, 23331499]
43. Lrp1 acts on Shc1 [Adhesome, BioGRID, ELM, HPRD, Li2012, Wang; PMID 11259429, 11854294, 12069755, 12789267]
44. Lyn (Tyrosine-protein kinase Lyn) activates Shc1 [Adhesome, Cui2007, DOMINO, HPRD, InnateDB, PhosphoPoint, SPIKE, TCRcuration, Wang; PMID 7516469, 7650013, 10329689, 23109003]
45. Ntrk3 (NT-3 growth factor receptor) activates Shc1 [HPRD, PhosphoPoint, SIGNOR, SPIKE, SignaLink3, Wang; PMID 7657612, 10092678, 16189514, 23331499]
46. Prkca activates Shc1 [Adhesome, HPRD, HPRD-phos, PhosphoPoint, PhosphoSite, SIGNOR, Wang, iPTMnet, phosphoELM; PMID 12052829, 17924679, 18669648, 19651622]
47. Ddr1 (Epithelial discoidin domain-containing receptor 1) activates Shc1 [HPRD, PhosphoPoint, SignaLink3; PMID 10783152, 23331499, 9659899]
48. Ddr2 (Discoidin domain-containing receptor 2) activates Shc1 [HPRD, IntAct, Lit-BM-17, PhosphoPoint, SIGNOR, SPIKE, SignaLink3; PMID 11884411, 16186108, 23331499]
49. Fcgr2b acts on Shc1 [HPRD, Li2012, SPIKE; PMID 10382761, 8940017, 16189514]
50. Fgfr3 acts on Shc1 [ACSN, Wang; PMID 12767520, 17496910, 17673906]
51. Fgfr4 acts on Shc1 [ACSN, Wang; PMID 12767520, 17496910, 17673906]
52. Ntrk2 (BDNF/NT-3 growth factors receptor) activates Shc1 [CA1, Cui2007, HPRD, PhosphoPoint, Wang; PMID 8808684, 12419535, 16034442]
53. Pdgfa (Platelet-derived growth factor subunit A) activates Shc1 [ACSN, Wang; PMID 12767520, 17496910, 17673906]
54. Pdgfc (Platelet-derived growth factor C) activates Shc1 [ACSN, Wang; PMID 12767520, 17496910, 17673906]
55. Pdgfd (Platelet-derived growth factor D) activates Shc1 [ACSN, Wang; PMID 12767520, 17496910, 17673906]
56. Prkcd (Protein kinase C delta type) activates Shc1 [HINT, HPRD, InnateDB, NetPath, PhosphoPoint, PhosphoSite, RLIMS-P, SIGNOR, Wang, iPTMnet, phosphoELM; PMID 12024011, 16963224, 17956904]
57. Ptk2b (Protein-tyrosine kinase 2-beta) activates Shc1 [Adhesome, Cui2007, HPRD, InnateDB, PhosphoPoint, SPIKE, Wang; PMID 10749687, 7544443, 16713569]
58. Rbp1 (Retinol-binding protein 1) activates Shc1 [CA1, Cui2007, Wang; PMID 10995764, 11313948, 12242309]
59. Axl (Tyrosine-protein kinase receptor UFO) acts on Shc1 [HPRD, PhosphoPoint, SPIKE; PMID 8610109, 16189514]
60. Egf (Pro-epidermal growth factor) activates Shc1 [ACSN, NetPath, Wang; PMID 17673906, 19531499]
61. Epha2 (Ephrin type-A receptor 2) activates Shc1 [Cui2007, HPRD, PhosphoPoint, SIGNOR, SignaLink3, Wang; PMID 12400011, 23331499]
62. Epor (Erythropoietin receptor) activates Shc1 [Cui2007, HPRD, Li2012, SPIKE, Wang; PMID 8400282, 16713569]
63. Fgr (Tyrosine-protein kinase Fgr) activates Shc1 [TCRcuration, Wang; PMID 10329689, 23109003]
64. Foxo3 (Forkhead box protein O3) acts on Shc1 [InnateDB, REACH; PMID 18385518, 25261981]
65. Gab2 activates Shc1 [Cui2007, DOMINO, HPRD, IntAct, NetPath, SPIKE, Wang; PMID 10704825, 8995358]
66. Hck (Tyrosine-protein kinase HCK) activates Shc1 [TCRcuration, Wang; PMID 10329689, 23109003]
67. Il2rg (Cytokine receptor common subunit gamma) activates Shc1 [HPRD, SPIKE, Wang; PMID 8643566, 16189514]
68. Il4r (Interleukin-4 receptor subunit alpha) activates Shc1 [BioGRID, HPRD, NetPath, SPIKE, Wang; PMID 10652211, 11714803]
69. Il6st (Interleukin-6 receptor subunit beta) activates Shc1 [Li2012, NetPath, SIGNOR, SPIKE, Wang; PMID 7963520, 9126968]
70. Irs2 (Insulin receptor substrate 2) activates Shc1 [HPRD, NetPath, Wang; PMID 11505033, 15705774]
71. Itgb1 (Integrin beta-1) activates (majority of sources) or inhibits Shc1 [Adhesome, Cui2007, InnateDB, Wang; PMID 10964917, 19889638]
72. Jak1 activates Shc1 [Cui2007, SignaLink3, Wang; PMID 23331499, 9670964]
73. Jak2 (Tyrosine-protein kinase JAK2) activates Shc1 [HINT, HPRD, NetPath, PhosphoPoint, SPIKE, Wang; PMID 7535773, 9126968]
74. Ltk (Leukocyte tyrosine kinase receptor) activates Shc1 [HPRD, PhosphoPoint, SIGNOR, SignaLink3; PMID 9223670, 23331499]
75. Mapk1 (Mitogen-activated protein kinase 1) acts on Shc1 [Adhesome, DIP, HPRD, IntAct, PhosphoPoint; PMID 10996427, 23584453]
76. Mapk14 (Mitogen-activated protein kinase 14) acts on Shc1 [HPRD, PhosphoPoint, PhosphoSite, iPTMnet, phosphoELM; PMID 15688026, 16251354]
77. Mpl (Thrombopoietin receptor) activates Shc1 [HPRD, Wang; PMID 10224114, 9122198]
78. Plscr1 (Phospholipid scramblase 1) acts on Shc1 [Cui2007, HPRD, Li2012, NetPath, SPIKE, Wang; PMID 12009895, 12871937]
79. Pten (Phosphatidylinositol 3,4,5-trisphosphate 3-phosphatase and dual-specificity protein phosphatase PTEN) inhibits Shc1 [Adhesome, DEPOD, Wang; PMID 10427092, 21206972]
80. Ptpn2 (Tyrosine-protein phosphatase non-receptor type 2) inhibits Shc1 [Adhesome, DEPOD, HPRD, HPRD-phos, NCI-PID, SIGNOR, Wang; PMID 9488479, 15588985]
81. A0A0R4J0A4 activates Shc1 [HPRD, Li2012, PhosphoPoint, Wang; PMID 10749680]
82. Bcr (Breakpoint cluster region protein) acts on Shc1 [HPRD, Li2012, PhosphoPoint, Wang; PMID 9209414]
83. Cd22 (B-cell receptor CD22) acts on Shc1 [HPRD, Li2012, NetPath, SPIKE, Wang; PMID 10748054]
84. Cd3e (T-cell surface glycoprotein CD3 epsilon chain) activates Shc1 [HPRD, Wang; PMID 11855827]
85. Csf1r (Macrophage colony-stimulating factor 1 receptor) acts on Shc1 [HPRD, PhosphoPoint; PMID 7520523]
86. Fgfr2 activates Shc1 [Cui2007, InnateDB, Wang; PMID 18840094]
87. Hbegf (Proheparin-binding EGF-like growth factor) activates Shc1 [ACSN, Wang; PMID 17673906]
88. Hras (GTPase HRas) activates Shc1 [SPIKE; PMID 17138645]
89. Igf1 (Insulin-like growth factor 1) activates Shc1 [REACH, Sparser, Wang; PMID 19008912]
90. Il2 (Interleukin-2) activates Shc1 [HPRD, Wang; PMID 10662798]
91. Ins1 (Insulin-1) activates Shc1 [REACH, Wang; PMID 20111892]
92. Ins2 (Insulin-2) activates Shc1 [REACH, Wang; PMID 20111892]
93. Jak3 activates Shc1 [PhosphoSite, Wang, iPTMnet; PMID 24795043]
94. Map4k1 (Mitogen-activated protein kinase kinase kinase kinase 1) acts on Shc1 [HPRD, PhosphoPoint; PMID 9346925]
95. Mapk3 (Mitogen-activated protein kinase 3) activates Shc1 [SPIKE, iPTMnet; PMID 15930121]
96. Mapk8 activates Shc1 [Adhesome, Cui2007, HPRD, Wang, iPTMnet; PMID 15688026]
97. Mapkapk2 (MAP kinase-activated protein kinase 2) acts on Shc1 [HPRD, PhosphoPoint, SPIKE; PMID 15094067]
98. Ngfr (Tumor necrosis factor receptor superfamily member 16) activates Shc1 [Cui2007, HPRD, Wang; PMID 7541035]
99. Prkce (Protein kinase C epsilon type) activates Shc1 [SIGNOR, Wang; PMID 12052829]
100. Ptpn6 (Tyrosine-protein phosphatase non-receptor type 6) activates Shc1 [Adhesome, Cui2007, HPRD, Li2012, Wang; PMID 8541543]
101. Rasa1 activates Shc1 [Adhesome, HPRD, Wang; PMID 8155326]
102. Tec acts on Shc1 [Cui2007, HPRD, NetPath, PhosphoPoint, Wang; PMID 11825908]
103. Tek activates Shc1 [HPRD, InnateDB, PhosphoPoint, SIGNOR, Wang; PMID 14665640]
104. Signalling regulators without a cited paper, each activates Shc1: Agt, Alox8, B2m, Bdnf, Blnk, Btk, Cav1, Cd3d, Cd3g, Cd4, Cd79b, Cd8a, Cd8b, Col1a1, Ctf1, Dlg4, Epo, Fcer1a, Fcer1g, Fn1, Gh1, Gnai1, Gnb1, H2-D1, H2-Ea, H2-Eb1, H2-Q10, H2-Q7, H2-T5, Il2ra, Il3ra, Il4, Il6, Itga1, Kitlg, Lama1, Lat, Lif, Lrpprc, Ms4a2, Ngf, Ntf3, Ntf4, Pdgfb, Rps6kb1, S1pr1, Sumo1, Tff1, Tff2, Tff3, Tgfb2, Tgfb3, Thpo, Vegfc, Vegfd, Ywhah [Wang]; Agtr2, Gngt1 [Cui2007, Wang]; Mapk9 [Cui2007, Wang, iPTMnet]
105. Signalling regulators without a cited paper, each inhibits Shc1: Rhoa [Wang]
106. Ar (Androgen receptor) regulates transcription of Shc1 [HTRIdb; PMID 20610535]
107. Sirt1 (NAD-dependent protein deacetylase sirtuin-1) induces transcription of Shc1 [TRRUST; PMID 21778425]
108. Phosphorylation at Ser28 by Prkcd [SIGNOR; PMID 16963224]